EMBL GEMs Bacillus shacheensis HNA 14: Amino acids and related molecules
Organism: Bacillus shacheensis HNA 14
24 reactions and 21 genes.
The model file names no subsystems; reactions are grouped by the subsystem or pathway that their identifiers have in BiGG, VMH, KEGG or MetaCyc, so a group may be only a fragment of its pathway.

1. Acetylornithine deacetylase (ACODA_1), EC 3.5.1.14, 3.5.1.16
   N2-Acetyl-L-ornithine + H2O => Acetate + L Ornithine  (cytosol)
   Genes: WP_059102914.1

2. N6 acetyl LL 2 6 diaminoheptanedioate amidohydrolase (ADPDA)
   H2O + N6 Acetyl LL 2 6 diaminopimelate <=> LL-2,6-Diaminoheptanedioate + Acetate  (cytosol)
   Genes: WP_059104961.1

3. Ornithine carbamoyltransferase (OCBT_1), EC 2.1.3.3
   Carbamoyl phosphate + L Ornithine <=> L-Citrulline + H+ + Phosphate  (cytosol)
   Genes: WP_059103970.1

4. Ornithine transaminase (ORNTA_1), EC 2.6.1.13
   2-Oxoglutarate + L Ornithine => L-Glutamate + L-Glutamate 5-semialdehyde  (cytosol)
   Genes: WP_059104800.1

5. Acetyl L L diaminopimelate aminotransferase (APTA1i)
   L-Glutamate + N Acetyl L 2 amino 6 oxopimelate => 2-Oxoglutarate + N6 Acetyl LL 2 6 diaminopimelate  (cytosol)
   Genes: WP_059102836.1

6. Histidinol phosphate transaminase (HSTPTr), EC 2.6.1.9
   L-Glutamate + 3-(Imidazol-4-yl)-2-oxopropyl phosphate => 2-Oxoglutarate + H+ + L-Histidinol phosphate  (cytosol)
   Genes: WP_059103339.1 or WP_059105187.1

7. Ornithine transacetylase (ORNTAC_1), EC 2.3.1.35
   N2-Acetyl-L-ornithine + L-Glutamate <=> N-Acetyl-L-glutamate + L Ornithine  (cytosol)
   Genes: WP_059103965.1

8. Tetrahydrodipicolinate acetyltransferase (APATi), EC 2.3.1.-, 2.3.1.89
   Acetyl-CoA + H2O + 2,3,4,5-Tetrahydrodipicolinate => Coenzyme A + N Acetyl L 2 amino 6 oxopimelate  (cytosol)
   Genes: WP_059104959.1

9. Arginase (ARGN_1), EC 3.5.3.1
   L-Arginine + H2O => Urea + L Ornithine  (cytosol)
   Genes: WP_059104801.1

10. Dihydroxy acid dehydratase  2 3 dihydroxy 3 methylpentanoate (DHAD3)
   (R)-2,3-Dihydroxy-3-methylpentanoate => H2O + R 2 Oxo 3 methylpentanoate  (cytosol)
   Genes: WP_059103881.1

11. Isoleucine dehydrogenase (ILEDHr), EC 1.4.1.20, 1.4.1.9
   H2O + L-Isoleucine + Nicotinamide adenine dinucleotide <=> H+ + Nicotinamide adenine dinucleotide - reduced + Ammonium + R 2 Oxo 3 methylpentanoate  (cytosol)
   Genes: WP_059104908.1

12. 2 3 diketo 5 methylthiopentyl 1 phosphate enolase (DM1PE), EC 3.1.3.77, 5.3.2.5
   2,3-diketo-5-methylthio-1-phosphopentane <=> H+ + 2 hydroxy 3 keto 5 methylthiopentenyl 1 phosphate  (cytosol)
   Genes: WP_059103643.1

13. 2 hydroxy 3 keto 5 methylthiopentenyl 1 phosphate phophatase (HKM1PP)
   H2O + 2 hydroxy 3 keto 5 methylthiopentenyl 1 phosphate => H+ + Phosphate + 1 2 dihydroxy 3 keto 5 methylthiopentene  (cytosol)

14. 3 hydroxyisobutyrate dehydrogenase (HIBD)
   Nicotinamide adenine dinucleotide + 3-Hydroxy-2-methylpropanoate => H+ + Nicotinamide adenine dinucleotide - reduced + 2R 2 Methyl 3 oxopropanoate  (cytosol)

15. Imidazole glycerol 3 phosphate synthase (IG3PS_1), EC 2.4.2.-, 4.1.3.-, 4.3.2.
   L-Glutamine + 5-[(5-phospho-1-deoxyribulos-1-ylamino)methylideneamino]-1-(5-phosphoribosyl)imidazole-4-carboxamide => 5-Amino-1-(5-Phospho-D-ribosyl)imidazole-4-carboxamide + D-erythro-1-(Imidazol-4-yl)glycerol 3-phosphate + L-Glutamate + 2 H+  (cytosol)
   Genes: WP_059103337.1

16. Imidazoleglycerol phosphate dehydratase (IGPDH_1), EC 4.2.1.19
   D-erythro-1-(Imidazol-4-yl)glycerol 3-phosphate + H+ => H2O + 3-(Imidazol-4-yl)-2-oxopropyl phosphate  (cytosol)
   Genes: WP_059103340.1

17. Methylmalonate semialdehyde dehydrogenase  acylating (MMSDHir)
   Coenzyme A + Nicotinamide adenine dinucleotide + S Methylmalonate semialdehyde => CO2 + Nicotinamide adenine dinucleotide - reduced + Propanoyl-CoA  (cytosol)
   Genes: WP_059105757.1

18. Phosphoribosyl AMP cyclohydrolase (PRAMPC_1), EC 3.5.4.19
   H+ + H2O + 1-(5-Phosphoribosyl)-AMP => 1-(5-Phosphoribosyl)-5-[(5-phosphoribosylamino)methylideneamino]imidazole-4-carboxamide  (cytosol)
   Genes: WP_059103336.1

19. O succinylhomoserine lyase  methanethiol (SHSL3), EC 4.2.99.9
   O-Succinyl-L-homoserine + Methanethiol => H+ + L-Methionine + Succinate  (cytosol)
   Genes: WP_059103530.1

20. L methionine R oxide  H2O2 (METSR_R2)
   Hydrogen peroxide + L-Methionine => H2O + L methionine R oxide  (cytosol)
   Genes: WP_059102520.1

21. L methionine R oxide reductase  trdrd (METSR_R1)
   Reduced thioredoxin + L methionine R oxide => H2O + L-Methionine + Oxidized thioredoxin  (cytosol)
   Genes: WP_059102520.1

22. L methionine S oxide reductase  H2O2 (METSR_S2)
   Hydrogen peroxide + L-Methionine => H2O + L Methionine S oxide  (cytosol)
   Genes: WP_059102519.1

23. L methionine S oxide reductase  trdrd (METSR_S1), EC 1.8.4.13, 1.8.4.14
   Reduced thioredoxin + L Methionine S oxide => H2O + L-Methionine + Oxidized thioredoxin  (cytosol)
   Genes: WP_059102519.1

24. Tryptophanase  L cysteine (TRPAS1), EC 4.4.1.1, 4.4.1.28, 4.4.1.8
   L-Cysteine + H2O => H+ + Hydrogen sulfide + Ammonium + Pyruvate  (cytosol)
   Genes: WP_059105401.1

Genes: WP_059102914.1, WP_059104961.1, WP_059104959.1, WP_059102836.1, WP_059104801.1, WP_059103881.1, WP_059103643.1, WP_059103339.1, WP_059105187.1, WP_059103337.1, WP_059103340.1, WP_059104908.1, WP_059102520.1, WP_059102519.1, WP_059105757.1, WP_059103970.1, WP_059104800.1, WP_059103965.1, WP_059103336.1, WP_059103530.1, WP_059105401.1